Human papillomavirus infection - Microcebus murinus (gray mouse lemur)
KEGG pathway mmur05165
Organism: Microcebus murinus (gray mouse lemur) (Eukaryotes > Animals > Mammals > Primates)
Genes are placed on KEGG's reference pathway by orthology. The organism may not use every step.
Class: Human Diseases > Infectious disease: viral

Human papillomavirus (HPV) is a non-enveloped, double-stranded DNA virus. HPV infect mucoal and cutaneous epithelium resulting in several types of pathologies, most notably, cervical cancer. All types of HPV share a common genomic structure and encode eight proteins: E1, E2, E4, E5, E6, and E7 (early) and L1 and L2 (late). It has been demonstrated that E1 and E2 are involved in viral transcription and replication. The functions of the E4 protein is not yet fully understood. E5, E6, and E7 act as oncoproteins. E5 inhibits the V-ATPase, prolonging EGFR signaling and thereby promoting cell proliferation. The expression of E6 and E7 not only inhibits the tumor suppressors p53 and Rb, but also alters additional signalling pathways. Among these pathways, PI3K/Akt signalling cascade plays a very important role in HPV-induced carcinogenesis. The L1 and L2 proteins form icosahedral capsids for progeny virion generation.

## Interactions and regulation (reference wiring, genes placed by orthology)
  WNT1 group (WNT1, WNT2, WNT2B, WNT3, WNT4, WNT5B, WNT5A, WNT6, WNT7B, WNT7A, WNT8A, WNT8B, WNT9B, WNT9A, WNT10B, WNT10A, WNT11, WNT16) activates FZD7 group (FZD7, FZD1, FZD2, FZD3, FZD4, FZD5, FZD8, FZD6, FZD10, FZD9).
  FZD7 group activates DVL1/DVL3/DVL2.
  DVL1/DVL3/DVL2 inhibits GSK3B.
  The complex of GSK3B + AXIN1/AXIN2 + APC2/APC inhibits CTNNB1.
  The complex of PARD6G/PARD6B/PARD6A + PRKCI/PRKCZ + CDC42 + PARD3 binds the complex of MAGI1 + PTEN/105857697 [PTEN].
  UBE3A inhibits the complex of PATJ + PALS1, the complex of MAGI1 + PTEN/105857697 [PTEN] and the complex of SCRIB + DLG1/DLG2/DLG3 + LLGL1/LLGL2.
  TLR3 activates TICAM1.
  TICAM1 activates TRAF3/105859313 [TRAF3].
  TRAF3/105859313 [TRAF3] activates the complex of IKBKE + TBK1.
  The complex of IKBKE + TBK1 activates IRF3.
  IRF3 induces expression of IFNB1.
  UBE3A activates CTNNB1.
  CTNNB1 binds TERT.
  TERT binds TCF7/TCF7L1/TCF7L2.
  CREBBP/EP300 activates TP53.
  TADA3 activates TP53.
  VWF group (VWF, THBS1, COMP, THBS4, THBS3, THBS2, FN1, COL1A2, COL1A1, COL2A1, COL4A3, COL4A4, COL4A5, COL4A6, COL4A2, COL4A1, COL6A3, COL6A6, COL6A5, COL6A1, COL6A2, COL9A1, COL9A3, COL9A2, LAMA1, LAMA2, LAMA3, LAMA5, LAMA4, LAMB1, LAMB2, LAMB3, LAMB4, LAMC1, LAMC2, LAMC3, CHAD, RELN, SPP1, VTN, TNR, TNN, TNXB, TNC, IBSP, 105872699 [COL6A], 105865706 [LAMC3]) activates the complex of ITGA1 group (ITGA1, ITGA2, ITGA2B, ITGA3, ITGA4, ITGA5, ITGA6, ITGA7, ITGA8, ITGA9, ITGA10, ITGA11, ITGAV) + ITGB1 group (ITGB1, ITGB3, ITGB4, ITGB5, ITGB6, ITGB7, ITGB8) + PTK2.
  TNF activates TNFRSF1A.
  FASLG activates FAS.
  FAS activates FADD.
  FADD activates CASP8.
  CASP8 activates CASP3/105880624 [CASP3].
  TRADD activates FADD.
  PTK2 activates PXN.
  PTEN/105857697 [PTEN] inhibits Phosphatidylinositol-3,4,5-trisphosphate.
  Phosphatidylinositol-3,4,5-trisphosphate activates AKT1/AKT2/AKT3.
  AKT1/AKT2/AKT3 inhibits the complex of TSC1 + TSC2 and FOXO1.
  AKT1/AKT2/AKT3 inhibits BAD and GSK3B by phosphorylation.
  AKT1/AKT2/AKT3 activates IKBKG group (IKBKG, CHUK, IKBKB, 105867131 [IKBKA]) and MDM2 by phosphorylation.
  AKT1/AKT2/AKT3 indirectly activates VEGFA.
  The complex of TSC1 + TSC2 inhibits RHEB.
  RHEB activates MTOR.
  MTOR activates RPS6KB2/RPS6KB1 by phosphorylation.
  MTOR inhibits EIF4EBP1 by phosphorylation.
  IKBKG group indirectly activates NFKB1/RELA.
  GSK3B inhibits CCND1 by phosphorylation.
  FOXO1 induces expression of CDKN1B and CDKN1A.
  CDKN1A inhibits the complex of CDK2 + CCNE2/CCNE1.
  The complex of CDK2 + CCNE2/CCNE1 activates RB1/RBL1/RBL2.
  RB1/RBL1/RBL2 dissociates from E2F1.
  E2F1 induces expression of CCNA2/CCNA1 and CCNE2/CCNE1.
  CDKN1B inhibits the complex of CDK4/CDK6 + CCND1/CCND2/CCND3 and the complex of CDK2 + CCNE2/CCNE1.
  The complex of CDK4/CDK6 + CCND1/CCND2/CCND3 activates RB1/RBL1/RBL2.
  MDM2 inhibits TP53.
  UBE3A inhibits the complex of TSC1 + TSC2 by phosphorylation.
  PPP2CB group (PPP2CB, PPP2CA, PPP2R1A, PPP2R1B, PPP2R2C, PPP2R2B, PPP2R2A, PPP2R2D, PPP2R3A, PPP2R3C, PPP2R3B, PPP2R5C, PPP2R5D, PPP2R5E, PPP2R5B, PPP2R5A) inhibits AKT1/AKT2/AKT3.
  UBE3A inhibits TP53.
  TP53 induces expression of CDKN1B and CDKN1A.
  PSMC1 activates RB1/RBL1/RBL2.
  PDGFRB activates PIK3CB group (PIK3CB, PIK3CA, PIK3CD, PIK3R1, PIK3R2, PIK3R3) and GRB2.
  PIK3CB group activates Phosphatidylinositol-3,4,5-trisphosphate.
  GRB2 activates SOS2/SOS1.
  SOS2/SOS1 activates HRAS/KRAS/NRAS.
  HRAS/KRAS/NRAS activates RAF1.
  RAF1 activates MAP2K1/MAP2K2 by phosphorylation.
  MAP2K1/MAP2K2 activates MAPK6/MAPK1/MAPK3 by phosphorylation.
  EGF activates EGFR.
  EGFR activates GRB2.
  EGFR induces expression of PTGS2.
  EGFR indirectly activates PIK3CB group.
  PTGS2 activates Prostaglandin E2.
  ATP6V1A group (ATP6V1A, ATP6V1B2, ATP6V1B1, ATP6V1C1, ATP6V1C2, ATP6V1D, ATP6V1E2, ATP6V1E1, ATP6V1F, ATP6V1G3, ATP6V1G2, ATP6V1G1, ATP6V1H, ATP6V0A1, TCIRG1, ATP6V0A4, ATP6V0A2, ATP6V0D2, ATP6V0D1, ATP6V0E2, ATP6V0E1, ATP6V0C, ATP6V0B, ATP6AP1) inhibits EGFR.
  UBE3A inhibits NFX1.
  NFX1 represses expression of TERT.
  The complex of HDAC1/HDAC2 + CHD4 inhibits IRF1.
  IRF1 induces expression of IFNB1.
  Prostaglandin E2 activates PTGER4.
  PTGER4 activates GNAS/105874520 [GNAS].
  GNAS/105874520 [GNAS] indirectly activates 3',5'-Cyclic AMP.
  3',5'-Cyclic AMP activates PRKACA/PRKACB.
  PRKACA/PRKACB activates CREB1 group (CREB1, CREB3L3, CREB3, CREB3L1, CREB3L4, CREB3L2, CREB5).
  PRKACA/PRKACB inhibits BAX by phosphorylation.
  CREB1 group induces expression of PTGER4.
  IFNB1 group (IFNB1, 105874211 [IFNA], 105874212 [IFNA], 105874214 [IFNA], 105874217 [IFNA]) activates the complex of IFNAR1 + IFNAR2.
  The complex of IFNAR1 + IFNAR2 activates STAT2.
  The complex of IFNAR1 + IFNAR2 binds JAK1 and TYK2.
  STAT2 binds STAT1.
  STAT1 binds STAT2.
  IRF9 binds the complex of STAT1 + STAT2.
  The complex of STAT1 + STAT2 induces expression of EIF2AK2, OASL/105866844 [OASL], MX1/MX2 and ISG15.
  JAG1 activates NOTCH1 group (NOTCH1, NOTCH2, NOTCH3, NOTCH4).
  LFNG/MFNG/RFNG inhibits NOTCH1 group.
  The complex of NFX1 + PSEN1 indirectly induces expression of NOTCH1 group.
  The complex of NOTCH1 group + RBPJL/RBPJ + MAML2/MAML1/MAML3 induces expression of HES1 group (HES1, HES7, HES2, HES6, HES3, HES4, HES5) and HEY2/HEY1/HEYL.

## Genes
  WNT1 (105869202): proto-oncogene Wnt-1 [K03209]
  WNT2 (105869373): protein Wnt-2 isoform X1 [K00182]
  WNT2B (105878754): protein Wnt-2b isoform X1 [K00182]
  WNT3 (105863673): proto-oncogene Wnt-3 [K00312]
  WNT4 (105873607): protein Wnt-4 isoform X1 [K00408]
  WNT5B (105861590): protein Wnt-5b isoform X1 [K00444]
  WNT5A (105864858): protein Wnt-5a isoform X1 [K00444]
  WNT6 (105857713): protein Wnt-6 isoform X1 [K00445]
  WNT7B (105867344): protein Wnt-7b isoform X1 [K00572]
  WNT7A (105864522): protein Wnt-7a isoform X1 [K00572]
  WNT8A (105862521): protein Wnt-8a isoform X3 [K00714]
  WNT8B (105873639): protein Wnt-8b isoform X1 [K00714]
  WNT9B (105883515): protein Wnt-9b [K01064]
  WNT9A (105878831): protein Wnt-9a isoform X1 [K01064]
  WNT9B (105881062): wingless-type MMTV integration site family, member 9 [K01064]
  WNT10B (105868496): protein Wnt-10b [K01357]
  WNT10A (105857652): protein Wnt-10a [K01357]
  WNT11 (105860401): protein Wnt-11 [K01384]
  WNT16 (105867353): protein Wnt-16 [K01558]
  FZD7 (105856944): frizzled-7 [K02432]
  FZD1 (105879391): frizzled-1 [K02432]
  FZD2 (105883521): frizzled-2 [K02235]
  FZD3 (105877164): LOW QUALITY PROTEIN: frizzled-3 [K02329]
  FZD4 (105860427): frizzled-4 [K02354]
  FZD5 (105864316): frizzled-5 [K02375]
  FZD8 (105871982): LOW QUALITY PROTEIN: frizzled-8 [K02375]
  FZD6 (105882153): frizzled-6 isoform X1 [K02376]
  FZD10 (105872762): frizzled-10 [K02842]
  FZD9 (105858813): frizzled-9 [K02842]
  DVL1 (105877644): segment polarity protein dishevelled homolog DVL-1 isoform X1 [K02353]
  DVL3 (105855775): segment polarity protein dishevelled homolog DVL-3 isoform X1 [K02353]
  DVL2 (105877972): segment polarity protein dishevelled homolog DVL-2 isoform X1 [K02353]
  GSK3B (105879917): glycogen synthase kinase-3 beta isoform X1 [K03083; EC 2.7.11.26]
  AXIN1 (105856263): axin-1 isoform X1 [K02157]
  AXIN2 (105861654): axin-2 isoform X1 [K04385]
  APC2 (105860762): adenomatous polyposis coli protein 2 isoform X1 [K02085]
  APC (105870856): adenomatous polyposis coli protein isoform X1 [K02085]
  CTNNB1 (105874413): catenin beta-1 [K02105]
  CSNK1A1L (105862086): casein kinase I [K08957; EC 2.7.11.1]
  CSNK1A1 (105858435): casein kinase I isoform X1 [K08957; EC 2.7.11.1]
  TERT (105876452): telomerase reverse transcriptase isoform X1 [K11126; EC 2.7.7.49]
  TCF7 (105869975): LOW QUALITY PROTEIN: transcription factor 7 [K02620]
  TCF7L1 (105876584): transcription factor 7-like 1 isoform X1 [K04490]
  TCF7L2 (105875160): transcription factor 7-like 2 isoform X1 [K04491]
  UBE3A (105868794): ubiquitin-protein ligase E3A isoform X1 [K10587; EC 2.3.2.26]
  TLR3 (105882477): toll-like receptor 3 [K05401]
  TICAM1 (105873915): LOW QUALITY PROTEIN: TIR domain-containing adapter molecule 1 [K05842]
  105859313: TNF receptor-associated factor 3 [K03174]
  TRAF3 (105861087): TNF receptor-associated factor 3 isoform X1 [K03174]
  IKBKE (105868963): inhibitor of nuclear factor kappa-B kinase subunit epsilon isoform X1 [K07211; EC 2.7.11.10]
  TBK1 (105880966): serine/threonine-protein kinase TBK1 isoform X1 [K05410; EC 2.7.11.10]
  IRF3 (105865644): interferon regulatory factor 3 isoform X1 [K05411]
  IFNB1 (105874210): interferon beta [K05415]
  CREBBP (105859673): CREB-binding protein isoform X1 [K04498; EC 2.3.1.48]
  EP300 (105858560): histone acetyltransferase p300 [K04498; EC 2.3.1.48]
  TADA3 (105869037): transcriptional adapter 3 isoform X1 [K11315]
  TP53 (105877486): cellular tumor antigen p53 [K04451]
  MAGI1 (105879085): membrane-associated guanylate kinase, WW and PDZ domain-containing protein 1 isoform X1 [K05631]
  PTEN (105870314): phosphatidylinositol 3,4,5-trisphosphate 3-phosphatase and dual-specificity protein phosphatase PTEN isoform X1 [K01110; EC 3.1.3.16, 3.1.3.48, 3.1.3.67]
  105857697: tensin-1-like isoform X1 [K01110; EC 3.1.3.16, 3.1.3.48, 3.1.3.67]
  PARD3 (105871976): partitioning defective 3 homolog isoform X1 [K04237]
  PARD6G (105884737): partitioning defective 6 homolog gamma [K06093]
  PARD6B (105872272): partitioning defective 6 homolog beta isoform X1 [K06093]
  PARD6A (105859026): partitioning defective 6 homolog alpha isoform X1 [K06093]
  PRKCI (105879189): protein kinase C iota type [K06069; EC 2.7.11.13]
  PRKCZ (105877684): protein kinase C zeta type isoform X1 [K18952; EC 2.7.11.13]
  CDC42 (105873610): cell division control protein 42 homolog isoform X1 [K04393]
  SCRIB (105868866): protein scribble homolog isoform X2 [K16175]
  DLG1 (105879800): disks large homolog 1 isoform X1 [K12076]
  DLG2 (105855256): disks large homolog 2 isoform X1 [K12075]
  DLG2 (105856820): disks large homolog 2-like isoform X1 [K12075]
  DLG3 (105855325): disks large homolog 3 isoform X1 [K21098]
  LLGL1 (105861968): lethal(2) giant larvae protein homolog 1 isoform X1 [K06094]
  LLGL2 (105878941): lethal(2) giant larvae protein homolog 2 isoform X1 [K06094]
  PATJ (105872800): inaD-like protein [K06092]
  PALS1 (105880235): MAGUK p55 subfamily member 5 isoform X1 [K06091]
  VWF (105869041): von Willebrand factor [K03900]
  THBS1 (105872421): thrombospondin-1 [K16857]
  COMP (105854973): LOW QUALITY PROTEIN: cartilage oligomeric matrix protein [K04659]
  THBS4 (105872629): thrombospondin-4 isoform X2 [K04659]
  THBS3 (105873172): thrombospondin-3 [K04659]
  THBS2 (105881065): LOW QUALITY PROTEIN: thrombospondin-2 [K04659]
  FN1 (105882608): fibronectin isoform X1 [K05717]
  COL1A2 (105867267): collagen alpha-2(I) chain [K06236]
  COL1A1 (105885109): collagen alpha-1(I) chain [K06236]
  COL2A1 (105865821): collagen alpha-1(II) chain [K19719]
  COL4A3 (105862838): collagen alpha-3(IV) chain isoform X1 [K06237]
  COL4A4 (105862840): collagen type IV alpha [K06237]
  COL4A5 (105863390): collagen alpha-5(IV) chain isoform X1 [K06237]
  COL4A6 (105863408): collagen alpha-6(IV) chain isoform X1 [K06237]
  COL4A2 (105864191): collagen alpha-2(IV) chain [K06237]
  COL4A1 (105864192): collagen alpha-1(IV) chain isoform X1 [K06237]
  COL6A3 (109730989): LOW QUALITY PROTEIN: collagen alpha-3(VI) chain [K06238]
  COL6A6 (105872697): collagen alpha-6(VI) chain [K06238]
  COL6A5 (105872698): collagen alpha-5(VI) chain [K06238]
  105872699: collagen alpha-4(VI) chain-like [K06238]
  COL6A1 (105879645): LOW QUALITY PROTEIN: collagen alpha-1(VI) chain [K06238]
  COL6A2 (105879648): collagen alpha-2(VI) chain [K06238]
  COL9A1 (105883681): LOW QUALITY PROTEIN: collagen alpha-1(IX) chain [K08131]
  COL9A3 (105875782): collagen alpha-3(IX) chain [K08131]
  COL9A2 (105855071): collagen alpha-2(IX) chain isoform X1 [K08131]
  LAMA1 (105860998): laminin subunit alpha-1 [K05637]
  LAMA2 (105855533): laminin subunit alpha-2 isoform X1 [K05637]
  LAMA3 (105860973): laminin subunit alpha-3 isoform X6 [K06240]
  LAMA5 (105875715): laminin subunit alpha-5 isoform X1 [K06240]
  LAMA4 (105864934): laminin subunit alpha-4 isoform X1 [K06241]
  LAMB1 (105860914): laminin subunit beta-1 isoform X1 [K05636]
  LAMB2 (105874951): laminin subunit beta-2 [K06243]
  LAMB3 (105880564): laminin subunit beta-3 [K06244]
  LAMB4 (105860899): laminin subunit beta-4 isoform X1 [K06245]
  LAMC1 (105855091): laminin subunit gamma-1 [K05635]
  LAMC2 (105855571): laminin subunit gamma-2 [K06246]
  LAMC3 (105862797): laminin, gamma 3 [K06247]
  105865706: laminin, gamma 3 [K06247]
  CHAD (105885118): chondroadherin [K06248]
  RELN (105861508): reelin isoform X1 [K06249; EC 3.4.21.-]
  SPP1 (105876363): osteopontin isoform X1 [K06250]
  VTN (105857932): vitronectin [K06251]
  TNR (105871632): tenascin-R isoform X1 [K06252]
  TNN (105871637): tenascin-N [K06252]
  TNXB (105858141): tenascin-X isoform X1 [K06252]
  TNC (105873676): tenascin isoform X1 [K06252]
  IBSP (105876390): bone sialoprotein 2 [K06253]
  ITGA1 (105857784): integrin alpha-1 [K06480]
  ITGA2 (105857786): integrin alpha-2 isoform X1 [K06481]
  ITGA2B (105883554): integrin alpha-IIb isoform X1 [K06476]
  ITGA3 (105885102): integrin alpha-3 isoform X1 [K06482]
  ITGA4 (105883005): integrin alpha-4 isoform X1 [K06483]
  ITGA5 (105871251): integrin alpha-5 [K06484]
  ITGA6 (105880728): integrin alpha-6 isoform X1 [K06485]
  ITGA7 (105864777): integrin alpha-7 isoform X1 [K06583]
  ITGA8 (105856364): integrin alpha-8 [K06584]
  ITGA9 (105860551): integrin alpha-9 [K06585]
  ITGA10 (105869828): integrin alpha-10 isoform X2 [K06586]
  ITGA11 (105873431): integrin alpha-11 isoform X1 [K06587]
  ITGAV (105879310): integrin alpha-V isoform X1 [K06487]
  ITGB1 (105857729): integrin beta-1 [K05719]
  ITGB3 (105863671): integrin beta-3 [K06493]
  ITGB4 (105878947): integrin beta-4 isoform X2 [K06525]
  ITGB5 (105879856): integrin beta-5 isoform X1 [K06588]
  ITGB6 (105860472): integrin beta-6 isoform X1 [K06589]
  ITGB7 (105870631): integrin beta-7 isoform X1 [K06590]
  ITGB8 (105880184): integrin beta-8 isoform X1 [K06591]
  PTK2 (105855154): focal adhesion kinase 1 [K05725; EC 2.7.10.2]
  PXN (105866870): paxillin isoform X7 [K05760]
  TNF (105858137): tumor necrosis factor isoform X1 [K03156]
  TNFRSF1A (105869061): tumor necrosis factor receptor superfamily member 1A [K03158]
  TRADD (105859037): tumor necrosis factor receptor type 1-associated DEATH domain protein [K03171]
  FASLG (105871667): tumor necrosis factor ligand superfamily member 6 [K04389]
  FAS (105871657): tumor necrosis factor receptor superfamily member 6 [K04390]
  FADD (105867530): FAS-associated death domain protein [K02373]
  CASP8 (105856959): caspase-8 [K04398; EC 3.4.22.61]
  CASP3 (105882502): caspase-3 isoform X2 [K02187; EC 3.4.22.56]
  105880624: caspase 3 [K02187; EC 3.4.22.56]
  NHERF1 (105878907): Na(+)/H(+) exchange regulatory cofactor NHE-RF1 [K13365]
  PPP2CB (105882048): serine/threonine-protein phosphatase 2A catalytic subunit beta isoform [K04382; EC 3.1.3.16]
  PPP2CA (105869976): serine/threonine-protein phosphatase 2A catalytic subunit alpha isoform [K04382; EC 3.1.3.16]
  PPP2R1A (105882885): serine/threonine-protein phosphatase 2A 65 kDa regulatory subunit A alpha isoform [K03456]
  PPP2R1B (105862927): serine/threonine-protein phosphatase 2A 65 kDa regulatory subunit A beta isoform isoform X1 [K03456]
  PPP2R2C (105861838): protein phosphatase 2, regulatory subunit B, gamma isoform X1 [K04354]
  PPP2R2B (105876495): LOW QUALITY PROTEIN: serine/threonine-protein phosphatase 2A 55 kDa regulatory subunit B beta isoform [K04354]
  PPP2R2A (105877116): serine/threonine-protein phosphatase 2A 55 kDa regulatory subunit B alpha isoform isoform X1 [K04354]
  PPP2R2D (105880412): serine/threonine-protein phosphatase 2A 55 kDa regulatory subunit B delta isoform isoform X1 [K04354]
  PPP2R3A (105884065): serine/threonine-protein phosphatase 2A regulatory subunit B'' subunit alpha isoform X1 [K11583]
  PPP2R3C (105855491): serine/threonine-protein phosphatase 2A regulatory subunit B'' subunit gamma isoform X1 [K11583]
  PPP2R3B (105865093): serine/threonine-protein phosphatase 2A regulatory subunit B'' subunit beta [K11583]
  PPP2R5C (105861072): serine/threonine-protein phosphatase 2A 56 kDa regulatory subunit gamma isoform isoform X1 [K11584]
  PPP2R5D (105875833): serine/threonine-protein phosphatase 2A 56 kDa regulatory subunit delta isoform [K11584]
  PPP2R5E (105878328): serine/threonine-protein phosphatase 2A 56 kDa regulatory subunit epsilon isoform isoform X1 [K11584]
  PPP2R5B (105878495): serine/threonine-protein phosphatase 2A 56 kDa regulatory subunit beta isoform [K11584]
  PPP2R5A (105880541): serine/threonine-protein phosphatase 2A 56 kDa regulatory subunit alpha isoform [K11584]
  TSC1 (105859868): hamartin isoform X1 [K07206]
  TSC2 (105859584): tuberin isoform X1 [K07207]
  RHEB (105883192): GTP-binding protein Rheb isoform X1 [K07208]
  MTOR (105886039): serine/threonine-protein kinase mTOR isoform X1 [K07203; EC 2.7.11.1]
  EIF4EBP1 (105870389): eukaryotic translation initiation factor 4E-binding protein 1 [K07205]
  RPS6KB2 (105867475): ribosomal protein S6 kinase beta-2 [K04688; EC 2.7.11.1]
  RPS6KB1 (105874527): ribosomal protein S6 kinase beta-1 isoform X1 [K04688; EC 2.7.11.1]
  BAK1 (105861442): bcl-2 homologous antagonist/killer isoform X1 [K14021]
  BAD (105878474): bcl2-associated agonist of cell death [K02158]
  PDGFRB (105858450): platelet-derived growth factor receptor beta [K05089; EC 2.7.10.1]
  PIK3CB (105862660): phosphatidylinositol 4,5-bisphosphate 3-kinase catalytic subunit beta isoform isoform X1 [K00922; EC 2.7.1.153]
  PIK3CA (105855821): phosphatidylinositol 4,5-bisphosphate 3-kinase catalytic subunit alpha isoform isoform X1 [K00922; EC 2.7.1.153]
  PIK3CD (105886063): phosphatidylinositol 4,5-bisphosphate 3-kinase catalytic subunit delta isoform isoform X1 [K00922; EC 2.7.1.153]
  PIK3R1 (105881219): phosphatidylinositol 3-kinase regulatory subunit alpha isoform X1 [K02649]
  PIK3R2 (105855026): phosphatidylinositol 3-kinase regulatory subunit beta [K02649]
  PIK3R3 (105877483): phosphatidylinositol 3-kinase regulatory subunit gamma isoform X1 [K02649]
  AKT1 (105861093): RAC-alpha serine/threonine-protein kinase isoform X1 [K04456; EC 2.7.11.1]
  AKT2 (105876768): RAC-beta serine/threonine-protein kinase isoform X1 [K04456; EC 2.7.11.1]
  AKT3 (105863738): RAC-gamma serine/threonine-protein kinase isoform X1 [K04456; EC 2.7.11.1]
  FOXO1 (105868033): forkhead box protein O1 [K07201]
  CDKN1B (105876702): cyclin-dependent kinase inhibitor 1B [K06624]
  CDKN1A (105861439): cyclin-dependent kinase inhibitor 1 [K06625]
  CCND1 (105867511): G1/S-specific cyclin-D1 [K04503]
  CCND2 (105881459): G1/S-specific cyclin-D2 [K10151]
  CCND3 (105875858): G1/S-specific cyclin-D3 isoform X1 [K10152]
  CDK4 (105877995): cyclin-dependent kinase 4 [K02089; EC 2.7.11.22]
  CDK6 (105879410): cyclin-dependent kinase 6 [K02091; EC 2.7.11.22]
  CCNE2 (105875662): G1/S-specific cyclin-E2 isoform X1 [K06626]
  CCNE1 (105877006): G1/S-specific cyclin-E1 [K06626]
  CDK2 (105864946): cyclin-dependent kinase 2 isoform X1 [K02206; EC 2.7.11.22]
  RB1 (105855966): retinoblastoma-associated protein isoform X1 [K06618]
  RBL1 (105865895): retinoblastoma-like protein 1 isoform X1 [K04681]
  RBL2 (105875529): retinoblastoma-like protein 2 isoform X1 [K16332]
  PSMC1 (105876295): 26S protease regulatory subunit 4 [K03062]
  E2F1 (105866012): transcription factor E2F1 [K17454]
  CCNA2 (105882110): cyclin-A2 [K06627]
  CCNA1 (105862090): cyclin-A1 [K06627]
  ATM (105876116): LOW QUALITY PROTEIN: serine-protein kinase ATM [K04728; EC 2.7.11.1]
  ATR (105870060): serine/threonine-protein kinase ATR isoform X1 [K06640; EC 2.7.11.1]
  VEGFA (105875869): vascular endothelial growth factor A [K05448]
  105867131: inhibitor of nuclear factor kappa-B kinase subunit alpha [K04467; EC 2.7.11.10]
  CHUK (105873508): LOW QUALITY PROTEIN: inhibitor of nuclear factor kappa-B kinase subunit alpha [K04467; EC 2.7.11.10]
  IKBKB (105878144): inhibitor of nuclear factor kappa-B kinase subunit beta isoform X1 [K07209; EC 2.7.11.10]
  IKBKG (105867816): NF-kappa-B essential modulator isoform X1 [K07210]
  NFKB1 (105874819): nuclear factor NF-kappa-B p105 subunit isoform X1 [K02580]
  RELA (105878531): transcription factor p65 isoform X1 [K04735]
  MDM2 (105884627): LOW QUALITY PROTEIN: E3 ubiquitin-protein ligase Mdm2 [K06643; EC 2.3.2.27]
  NFX1 (105874367): transcriptional repressor NF-X1 isoform X2 [K12236]
  HDAC1 (105871810): histone deacetylase 1 isoform X1 [K06067; EC 3.5.1.98]
  HDAC2 (105864982): LOW QUALITY PROTEIN: histone deacetylase 2 [K06067; EC 3.5.1.98]
  CHD4 (105869006): chromodomain-helicase-DNA-binding protein 4 isoform X1 [K11643; EC 5.6.2.-]
  IRF1 (105869950): interferon regulatory factor 1 isoform X1 [K09444]
  TBPL2 (105867722): TATA box-binding protein-like protein 2 [K03120]
  TBPL1 (105880531): TATA box-binding protein-like protein 1 [K03120]
  TBP (105881080): TATA-box-binding protein [K03120]
  105855949: MHC class I antigen [K06751]
  105855951: MHC class I antigen [K06751]
  105870762: MHC class I antigen [K06751]
  105870764: MHC class I antigen [K06751]
  105870765: MHC class I antigen [K06751]
  105870766: MHC class I antigen [K06751]
  105870767: MHC class I antigen [K06751]
  105858107: MHC class I antigen [K06751]
  BCAP31 (105867310): B-cell receptor-associated protein 31 [K14009]
  ATP6V1A (105883925): V-type proton ATPase catalytic subunit A [K02145; EC 7.1.2.2]
  ATP6V1B2 (105882561): LOW QUALITY PROTEIN: V-type proton ATPase subunit B, brain isoform [K02147]
  ATP6V1B1 (105863253): V-type proton ATPase subunit B, kidney isoform isoform X1 [K02147]
  ATP6V1C1 (105882158): V-type proton ATPase subunit C 1 [K02148]
  ATP6V1C2 (105879031): V-type proton ATPase subunit C 2 isoform X2 [K02148]
  ATP6V1D (105880241): LOW QUALITY PROTEIN: V-type proton ATPase subunit D [K02149]
  ATP6V1E2 (105867065): V-type proton ATPase subunit E 2 [K02150]
  ATP6V1E1 (105861868): V-type proton ATPase subunit E 1 [K02150]
  ATP6V1F (105884851): V-type proton ATPase subunit F [K02151]
  ATP6V1G3 (105860071): V-type proton ATPase subunit G 3 [K02152]
  ATP6V1G2 (105858140): V-type proton ATPase subunit G 2 isoform X1 [K02152]
  ATP6V1G1 (105873684): V-type proton ATPase subunit G 1 [K02152]
  ATP6V1H (105864102): V-type proton ATPase subunit H [K02144]
  ATP6V0A1 (105859413): V-type proton ATPase 116 kDa subunit a isoform X1 [K02154]
  TCIRG1 (105867428): V-type proton ATPase 116 kDa subunit a [K02154]
  ATP6V0A4 (105859114): V-type proton ATPase 116 kDa subunit a [K02154]
  ATP6V0A2 (105880859): V-type proton ATPase 116 kDa subunit a [K02154]
  ATP6V0D2 (105876551): V-type proton ATPase subunit d 2 [K02146]
  ATP6V0D1 (105859010): V-type proton ATPase subunit d 1 [K02146]
  ATP6V0E2 (105883147): LOW QUALITY PROTEIN: V-type proton ATPase subunit e 2 [K02153]
  ATP6V0E1 (105871868): V-type proton ATPase subunit e 1 [K02153]
  ATP6V0C (105859675): V-type proton ATPase 16 kDa proteolipid subunit [K02155]
  ATP6V0B (105877430): V-type proton ATPase 21 kDa proteolipid subunit isoform X1 [K03661]
  ATP6AP1 (105867808): V-type proton ATPase subunit S1 [K03662]
  EGF (105872305): LOW QUALITY PROTEIN: pro-epidermal growth factor [K04357]
  EGFR (105877217): epidermal growth factor receptor isoform X1 [K04361; EC 2.7.10.1]
  GRB2 (105878936): growth factor receptor-bound protein 2 [K04364]
  SOS2 (105867678): son of sevenless homolog 2 [K03099]
  SOS1 (105884529): son of sevenless homolog 1 [K03099]
  HRAS (105874032): GTPase HRas [K02833]
  KRAS (105857286): GTPase KRas isoform X1 [K07827]
  NRAS (105878710): GTPase NRas [K07828]
  RAF1 (105882676): RAF proto-oncogene serine/threonine-protein kinase isoform X1 [K04366; EC 2.7.11.1]
  MAP2K1 (105868083): dual specificity mitogen-activated protein kinase kinase 1 [K04368; EC 2.7.12.2]
  MAP2K2 (105873938): dual specificity mitogen-activated protein kinase kinase 2 [K04369; EC 2.7.12.2]
  MAPK6 (105870697): mitogen-activated protein kinase 1/3 [K04371; EC 2.7.11.24]
  MAPK1 (105877796): mitogen-activated protein kinase 1 [K04371; EC 2.7.11.24]
  MAPK3 (105871124): mitogen-activated protein kinase 3 [K04371; EC 2.7.11.24]
  PTGS2 (105855505): prostaglandin G/H synthase 2 isoform X1 [K11987; EC 1.14.99.1]
  PTGER4 (105878396): prostaglandin E2 receptor EP4 subtype [K04261]
  GNAS (105874518): guanine nucleotide-binding protein G(s) subunit alpha [K04632]
  105874520: guanine nucleotide-binding protein G(s) subunit alpha [K04632]
  PRKACA (105867963): cAMP-dependent protein kinase catalytic subunit alpha isoform X1 [K04345; EC 2.7.11.11]
  PRKACB (105861780): cAMP-dependent protein kinase catalytic subunit beta isoform X2 [K04345; EC 2.7.11.11]
  BAX (105865602): apoptosis regulator BAX isoform X2 [K02159]
  CREB1 (105864304): cyclic AMP-responsive element-binding protein 1 isoform X1 [K05870]
  CREB3L3 (105873936): cyclic AMP-responsive element-binding protein 3-like protein 3 isoform X1 [K09048]
  CREB3 (105874305): cyclic AMP-responsive element-binding protein 3 [K09048]
  CREB3L1 (105885209): cyclic AMP-responsive element-binding protein 3-like protein 1 isoform X1 [K09048]
  CREB3L4 (105885942): cyclic AMP-responsive element-binding protein 3-like protein 4 [K09048]
  CREB3L2 (105859108): cyclic AMP-responsive element-binding protein 3-like protein 2 [K09048]
  CREB5 (105855129): cyclic AMP-responsive element-binding protein 5 [K09047]
  UBR4 (105883979): E3 ubiquitin-protein ligase UBR4 [K10691; EC 2.3.2.27]
  105865472: E3 ubiquitin-protein ligase UBR4-like [K10691; EC 2.3.2.27]
  105859402: tubulin gamma-2 chain [K10389]
  TUBG1 (105859406): tubulin gamma-1 chain [K10389]
  105877255: LOW QUALITY PROTEIN: tubulin gamma-2 chain-like [K10389]
  PKM (105873389): pyruvate kinase PKM isoform X1 [K00873; EC 2.7.1.40]
  105874211: interferon alpha-10-like [K05414]
  105874212: interferon alpha-10-like [K05414]
  105874214: interferon alpha-4-like [K05414]
  105874217: interferon alpha-10-like [K05414]
  IFNAR1 (105861517): interferon alpha/beta receptor 1 [K05130]
  IFNAR2 (105880106): interferon alpha/beta receptor 2 isoform X1 [K05131]
  JAK1 (105872820): tyrosine-protein kinase JAK1 [K11217; EC 2.7.10.2]
  TYK2 (105885592): non-receptor tyrosine-protein kinase TYK2 isoform X1 [K11219; EC 2.7.10.2]
  STAT1 (105877906): signal transducer and activator of transcription 1-alpha/beta [K11220]
  STAT2 (105865362): signal transducer and activator of transcription 2 [K11221]
  IRF9 (105866586): interferon regulatory factor 9 isoform X2 [K04693]
  EIF2AK2 (105884498): interferon-induced, double-stranded RNA-activated protein kinase isoform X1 [K16195; EC 2.7.11.1]
  105866844: LOW QUALITY PROTEIN: 2'-5'-oligoadenylate synthase-like protein 2 [K14608]
  OASL (105866959): 2'-5'-oligoadenylate synthase-like protein [K14608]
  MX1 (105863077): interferon-induced GTP-binding protein Mx1 [K14754]
  MX2 (105863084): interferon-induced GTP-binding protein Mx2 [K14754]
  ISG15 (105877689): ubiquitin-like protein ISG15 [K12159]
  JAG1 (105880047): protein jagged-1 [K06052]
  NOTCH1 (105880779): neurogenic locus notch homolog protein 1 [K02599]
  NOTCH2 (105869800): neurogenic locus notch homolog protein 2 [K20994]
  NOTCH3 (105867903): LOW QUALITY PROTEIN: neurogenic locus notch homolog protein 3 [K20995]
  NOTCH4 (105858142): neurogenic locus notch homolog protein 4 isoform X1 [K20996]
  PSEN1 (105858213): presenilin-1 [K04505; EC 3.4.23.-]
  LFNG (105868435): beta-1,3-N-acetylglucosaminyltransferase lunatic fringe isoform X1 [K05948; EC 2.4.1.222]
  MFNG (105883754): beta-1,3-N-acetylglucosaminyltransferase manic fringe isoform X1 [K05948; EC 2.4.1.222]
  RFNG (105878072): LOW QUALITY PROTEIN: beta-1,3-N-acetylglucosaminyltransferase radical fringe [K05948; EC 2.4.1.222]
  MAML2 (105859773): mastermind-like protein 2 isoform X1 [K06061]
  MAML1 (105885201): mastermind-like protein 1 [K06061]
  MAML3 (105872350): mastermind-like protein 3 isoform X1 [K06061]
  RBPJL (105879842): recombining binding protein suppressor of hairless-like protein [K06053]
  RBPJ (105865767): recombining binding protein suppressor of hairless isoform X1 [K06053]
  HES1 (105879778): transcription factor HES-1 [K06054]
  HES7 (105877271): transcription factor HES-7 isoform X2 [K09087]
  HES2 (105886036): transcription factor HES-2 [K09087]
  HES6 (105866417): transcription cofactor HES-6 isoform X1 [K09087]
  HES3 (105886118): transcription factor HES-3 [K09088]
  HES4 (105877631): transcription factor HES-4 [K09089]
  HES5 (105877383): transcription factor HES-5 [K06055]
  HEY2 (105878200): hairy/enhancer-of-split related with YRPW motif protein 2 [K09091]
  HEY1 (105857587): LOW QUALITY PROTEIN: hairy/enhancer-of-split related with YRPW motif protein 1 [K09091]
  HEYL (105879536): hairy/enhancer-of-split related with YRPW motif-like protein isoform X1 [K09091]

## Compounds on the reference map, across all species
3',5'-Cyclic AMP; Prostaglandin E2; Phosphatidylinositol-3,4,5-trisphosphate

## Related pathways
  NF-kappa B signaling pathway; Cell cycle; p53 signaling pathway; mTOR signaling pathway; PI3K-Akt signaling pathway; Apoptosis; Wnt signaling pathway; Notch signaling pathway; Focal adhesion; Adherens junction; Tight junction; Antigen processing and presentation; Toll-like receptor signaling pathway; JAK-STAT signaling pathway
